Organism: Physcomitrium patens
Source: MapMan bin assignment (MapMan store resource 542)

Phytochrome photoreceptor (7):
pp3c12_9240v3.1, pp3c16_18760v3.1, pp3c16_20280v3.1, pp3c25_2610v3.1, pp3c27_7830v3.1, pp3c3_23790v3.1, pp3c4_15350v3.1

Phytochrome signalling mediator (2):
pp3c12_13390v3.1, pp3c25_14670v3.1

Regulatory protein (FHY1/FHL) of PHY-A translocation (1):
pp3c17_1070v3.1

Substrate adaptor module of CUL4-DDB1 ubiquitin ligase complex (11):
pp3c11_15840v3.1 pp3c13_21340v3.1 pp3c16_19410v3.1 pp3c1_13190v3.1 pp3c1_24850v3.1 pp3c2_15860v3.1 pp3c2_24290v3.1 pp3c3_16700v3.1 pp3c5_26150v3.1 pp3c6_5030v3.1 pp3c7_14320v3.1

Substrate adaptor of regulatory SCF ubiquitin ligase (2):
pp3c12_6520v3.1, pp3c4_3650v3.1

Substrate adaptor of regulatory SCF ubiquitin ligase (2):
pp3c2_13250v3.1, pp3c1_22300v3.1

Transcriptional regulator (1):
pp3c2_8960v3.1

MapMan bin: External stimuli response > light > red/far red light
Identifier: 26.1.1
Parent bin: External stimuli response > light
Child terms with annotated genes: External stimuli response > light > red/far red light > phytochrome photoreceptor (PHY) (7); External stimuli response > light > red/far red light > phytochrome signalling mediator (SRR1) (2); External stimuli response > light > red/far red light > regulatory protein (FHY1/FHL) of PHY-A translocation (1); External stimuli response > light > red/far red light > substrate adaptor module of CUL4-DDB1 ubiquitin ligase complex (11); External stimuli response > light > red/far red light > substrate adaptor of regulatory SCF ubiquitin ligase (EID1) (2); External stimuli response > light > red/far red light > substrate adaptor of regulatory SCF ubiquitin ligase (AFR) (2); External stimuli response > light > red/far red light > transcriptional regulator (PIF) (1)
